L-isoleucine biosynthesis in Frateuria aurantia DSM 6220

Class: Amino-acid biosynthesis. Proteins placed by automatic annotation (unreviewed entries).

Sub-pathway: 2-oxobutanoate from L-threonine
Step 1 of 1: threonine ammonia-lyase (EC 4.3.1.19). Genes: ilvA (Fraau_0174, H8L0P3)
  L-threonine = 2-oxobutanoate + NH4(+) [RHEA:22108]

Sub-pathway: L-isoleucine from 2-oxobutanoate
Step 1 of 4: acetolactate synthase (EC 2.2.1.6). Genes: Fraau_3200 (H8L1B5), Fraau_3201 (H8L1B6)
  2 pyruvate + H(+) = (2S)-2-acetolactate + CO2 [RHEA:25249]
Step 2 of 4: ketol-acid reductoisomerase (NADP(+)) (EC 1.1.1.86); ketol-acid reductoisomerase [NAD(P)(+)] (EC 1.1.1.383). Genes: ilvC (Fraau_3199, H8L1B4)
  (2R)-2,3-dihydroxy-3-methylbutanoate + NADP(+) = (2S)-2-acetolactate + NADPH + H(+) [RHEA:22068]
  (2R,3R)-2,3-dihydroxy-3-methylpentanoate + NADP(+) = (S)-2-ethyl-2-hydroxy-3-oxobutanoate + NADPH + H(+) [RHEA:13493]
Step 3 of 4: dihydroxy-acid dehydratase (EC 4.2.1.9). Genes: ilvD (Fraau_3236, H8L251)
  (2R,3R)-2,3-dihydroxy-3-methylpentanoate = (S)-3-methyl-2-oxopentanoate + H2O [RHEA:27694]
  (2R)-2,3-dihydroxy-3-methylbutanoate = 3-methyl-2-oxobutanoate + H2O [RHEA:24809]
Step 4 of 4: branched-chain-amino-acid transaminase (EC 2.6.1.42). Genes: Fraau_1849 (H8L040)
  L-leucine + 2-oxoglutarate = 4-methyl-2-oxopentanoate + L-glutamate [RHEA:18321]
  L-isoleucine + 2-oxoglutarate = (S)-3-methyl-2-oxopentanoate + L-glutamate [RHEA:24801]
  L-valine + 2-oxoglutarate = 3-methyl-2-oxobutanoate + L-glutamate [RHEA:24813]
